Cell cycle organisation > cell cycle control > regulation > MuvB/DREAM regulatory complexes
Chenopodium quinoa, MapMan bin assignment (PLAZA 5.0)

Identifier: 13.1.2.1
Parent bin: Cell cycle organisation > cell cycle control > regulation
Child terms with annotated genes: Cell cycle organisation > cell cycle control > regulation > MuvB/DREAM regulatory complexes > component ALY (4); Cell cycle organisation > cell cycle control > regulation > MuvB/DREAM regulatory complexes > component LIN52-like (2); Cell cycle organisation > cell cycle control > regulation > MuvB/DREAM regulatory complexes > component TCX5/6 (5); Cell cycle organisation > cell cycle control > regulation > MuvB/DREAM regulatory complexes > E2F-DP dimer (6)

Cell cycle organisation > cell cycle control > regulation > MuvB/DREAM regulatory complexes > component ALY (4):
AUR62005159, LOC110694880, LOC110704584, LOC110736896

Cell cycle organisation > cell cycle control > regulation > MuvB/DREAM regulatory complexes > component LIN52-like (2):
LOC110734188, LOC110738316

Cell cycle organisation > cell cycle control > regulation > MuvB/DREAM regulatory complexes > component TCX5/6 (5):
AUR62010953 AUR62021466 AUR62029664 LOC110705604 LOC110711395

Cell cycle organisation > cell cycle control > regulation > MuvB/DREAM regulatory complexes > E2F-DP dimer (6):
LOC110683583, LOC110683584, LOC110688150, LOC110688152, LOC110700325, LOC110727575
